Hopanoid biosynthesis in Methylobacterium tarhaniae

Class: Secondary metabolite biosynthesis. Proteins placed by automatic annotation (unreviewed entries).

Other members. Genes: VQ03_22790 (A0A0J6SI31)
